Organism: Setaria viridis
Source: MapMan bin assignment (PLAZA 5.0)

Component (1):
- LOC117848320 (probable DNA helicase MCM8)

Component MCM9 (1):
- LOC117854277 (probable DNA helicase MCM9)

MapMan bin: Cell cycle organisation > DNA replication > initiation > MCM8-9 auxiliary complex
Identifier: 13.2.2.2
Parent bin: Cell cycle organisation > DNA replication > initiation
Child terms with annotated genes: Cell cycle organisation > DNA replication > initiation > MCM8-9 auxiliary complex > component MCM8 (1); Cell cycle organisation > DNA replication > initiation > MCM8-9 auxiliary complex > component MCM9 (1)
